7,8-dihydroneopterin triphosphate biosynthesis in Sphingopyxis bauzanensis

Class: Cofactor biosynthesis. Proteins placed by automatic annotation (unreviewed entries).

Sub-pathway: 7,8-dihydroneopterin triphosphate from GTP
Step 1 of 1: GTP cyclohydrolase I (EC 3.5.4.16). Genes: folE (CDQ92_01140, A0A246JZY5)
  GTP + H2O = 7,8-dihydroneopterin 3'-triphosphate + formate + H(+) [RHEA:17473]
